A KEGG organism pathway
Organism: Photobacterium ganghwense (Prokaryotes > Bacteria > other Gammaproteobacteria > Photobacterium)
Derived from the reference map by orthology, which does not show that the pathway is active here.
Only part of this genome's gene assignments is listed here.

Reactions:
L-Tyrosine => L-Tyrosyl-tRNA(Tyr). ATP + L-Tyrosine + tRNA(Tyr) <=> AMP + Diphosphate + L-Tyrosyl-tRNA(Tyr) (R02918, EC 6.1.1.1). Catalysed by tyrosyl-tRNA synthetase: FH974_13350, FH974_24135.
L-Alanine => L-Alanyl-tRNA. ATP + L-Alanine + tRNA(Ala) <=> AMP + Diphosphate + L-Alanyl-tRNA (R03038, EC 6.1.1.7). Catalysed by alanyl-tRNA synthetase: alaS (FH974_02620), FH974_12300.
L-Arginine => L-Arginyl-tRNA(Arg). ATP + L-Arginine + tRNA(Arg) <=> AMP + Diphosphate + L-Arginyl-tRNA(Arg) (R03646, EC 6.1.1.19). Catalysed by arginyl-tRNA synthetase: argS (FH974_04825).
L-Asparagine => L-Asparaginyl-tRNA(Asn). ATP + L-Asparagine + tRNA(Asn) <=> AMP + Diphosphate + L-Asparaginyl-tRNA(Asn) (R03648, EC 6.1.1.22). Catalysed by asparaginyl-tRNA synthetase: asnS (FH974_09925).
L-Cysteine => L-Cysteinyl-tRNA(Cys). ATP + L-Cysteine + tRNA(Cys) <=> AMP + Diphosphate + L-Cysteinyl-tRNA(Cys) (R03650, EC 6.1.1.16). Catalysed by cysteinyl-tRNA synthetase: FH974_04985.
L-Glutamine => Glutaminyl-tRNA. ATP + L-Glutamine + tRNA(Gln) <=> AMP + Diphosphate + Glutaminyl-tRNA (R03652, EC 6.1.1.18). Catalysed by glutaminyl-tRNA synthetase: glnS (FH974_04650).
Glycine => Glycyl-tRNA(Gly). ATP + Glycine + tRNA(Gly) <=> AMP + Diphosphate + Glycyl-tRNA(Gly) (R03654, EC 6.1.1.14). Catalysed by glycyl-tRNA synthetase alpha chain: glyQ (FH974_00040); glycyl-tRNA synthetase beta chain: glyS (FH974_00035).
L-Histidine => L-Histidyl-tRNA(His). ATP + L-Histidine + tRNA(His) <=> AMP + Diphosphate + L-Histidyl-tRNA(His) (R03655, EC 6.1.1.21). Catalysed by histidyl-tRNA synthetase: hisS (FH974_12320).
L-Isoleucine => L-Isoleucyl-tRNA(Ile). ATP + L-Isoleucine + tRNA(Ile) <=> AMP + Diphosphate + L-Isoleucyl-tRNA(Ile) (R03656, EC 6.1.1.5). Catalysed by isoleucyl-tRNA synthetase: ileS (FH974_13050), FH974_22325.
L-Leucine => L-Leucyl-tRNA. ATP + L-Leucine + tRNA(Leu) <=> AMP + Diphosphate + L-Leucyl-tRNA (R03657, EC 6.1.1.4). Catalysed by leucyl-tRNA synthetase: leuS (FH974_03530).
L-Lysine => L-Lysyl-tRNA. ATP + L-Lysine + tRNA(Lys) <=> AMP + Diphosphate + L-Lysyl-tRNA (R03658, EC 6.1.1.6). Catalysed by lysyl-tRNA synthetase, class II: lysS (FH974_13155).
L-Methionine => L-Methionyl-tRNA. ATP + L-Methionine + tRNA(Met) <=> AMP + Diphosphate + L-Methionyl-tRNA (R03659, EC 6.1.1.10). Catalysed by methionyl-tRNA synthetase: metG (FH974_05655).
L-Methionyl-tRNA + 10-Formyltetrahydrofolate <=> Tetrahydrofolate + N-Formylmethionyl-tRNA (R03940, EC 2.1.2.9). Catalysed by methionyl-tRNA formyltransferase: fmt (FH974_15740).
L-Phenylalanine => L-Phenylalanyl-tRNA(Phe). ATP + L-Phenylalanine + tRNA(Phe) <=> AMP + Diphosphate + L-Phenylalanyl-tRNA(Phe) (R03660, EC 6.1.1.20). Catalysed by phenylalanyl-tRNA synthetase alpha chain: pheS (FH974_07145); phenylalanyl-tRNA synthetase beta chain: pheT (FH974_07150).
L-Proline => L-Prolyl-tRNA(Pro). ATP + L-Proline + tRNA(Pro) <=> AMP + Diphosphate + L-Prolyl-tRNA(Pro) (R03661, EC 6.1.1.15). Catalysed by prolyl-tRNA synthetase: FH974_03190.
L-Serine => L-Seryl-tRNA(Ser). ATP + L-Serine + tRNA(Ser) <=> AMP + Diphosphate + L-Seryl-tRNA(Ser) (R03662, EC 6.1.1.11). Catalysed by seryl-tRNA synthetase: serS (FH974_05640).
L-Threonine => L-Threonyl-tRNA(Thr). ATP + L-Threonine + tRNA(Thr) <=> AMP + Diphosphate + L-Threonyl-tRNA(Thr) (R03663, EC 6.1.1.3). Catalysed by threonyl-tRNA synthetase: thrS (FH974_07110).
L-Tryptophan => L-Tryptophanyl-tRNA(Trp). ATP + L-Tryptophan + tRNA(Trp) <=> AMP + Diphosphate + L-Tryptophanyl-tRNA(Trp) (R03664, EC 6.1.1.2). Catalysed by tryptophanyl-tRNA synthetase: trpS (FH974_01120), trpS (FH974_24270).
L-Valine => L-Valyl-tRNA(Val). ATP + L-Valine + tRNA(Val) <=> AMP + Diphosphate + L-Valyl-tRNA(Val) (R03665, EC 6.1.1.9). Catalysed by valyl-tRNA synthetase: FH974_13565.
L-Aspartate => L-Aspartyl-tRNA(Asp). tRNA(Asp) + L-Aspartate + ATP <=> L-Aspartyl-tRNA(Asp) + Diphosphate + AMP (R05577, EC 6.1.1.12). Catalysed by aspartyl-tRNA synthetase: aspS (FH974_05055).
L-Glutamate => L-Glutamyl-tRNA(Glu). tRNA(Glu) + L-Glutamate + ATP <=> L-Glutamyl-tRNA(Glu) + Diphosphate + AMP (R05578, EC 6.1.1.17). Catalysed by glutamyl-tRNA synthetase: gltX (FH974_11830).
L-Serine => L-Seryl-tRNA(Sec). ATP + L-Serine + tRNA(Sec) <=> AMP + Diphosphate + L-Seryl-tRNA(Sec) (R08218, EC 6.1.1.11). Catalysed by seryl-tRNA synthetase: serS.

Other genes on the map:
FH974_02100: tRNA-Asn [K14220]
FH974_02205: tRNA-Asn [K14220]
FH974_03325: tRNA-Asp [K14221]
FH974_13445: tRNA-Asp [K14221]
FH974_16450: tRNA-Asp [K14221]
FH974_02105: tRNA-Phe [K14231]
FH974_00175: tRNA-Trp [K14235]
FH974_04125: tRNA-Tyr [K14236]
FH974_04140: tRNA-Tyr [K14236]
FH974_04150: tRNA-Tyr [K14236]

Name of this pathway: Aminoacyl-tRNA biosynthesis - Photobacterium ganghwense
KEGG pathway pgh00970
Class: Genetic Information Processing > Translation
